One subsystem of Hypericibacter-adhaerens (paromita98/RECONSTRUCTION-OF-GENOME-SCALE-METABOLIC-MODEL), a genome-scale metabolic model of Hypericibacter adhaerens: 14 reactions and 26 genes.

- H2O + NAD + p-Hydroxybenzaldehyde <=> 2 H+ + NADH + 4-Hydroxybenzoate in the cytosol. 4-hydroxybenzaldehyde:NAD+ oxidoreductase (EC 1.2.1.28), encoded by NZ_CP042582_1_1089426_1090826 or NZ_CP042582_1_1991509_1992978 or NZ_CP042582_1_2425901_2427379 or NZ_CP042582_1_2951459_2949939 or NZ_CP042582_1_2965602_2967047 or NZ_CP042582_1_3361467_3360052 or NZ_CP042582_1_4032008_4030560 or NZ_CP042582_1_4076537_4075089 or NZ_CP042582_1_5062158_5063603 or NZ_CP042582_1_5355824_5357293 or NZ_CP042582_1_714560_713142 or NZ_CP042582_1_716219_714801.
- NAD + Phenylcarbinol <=> H+ + NADH + Benzaldehyde in the cytosol. Aromatic alcohol:NAD+ oxidoreductase (EC 1.1.1.90), no gene assigned.
- H2O + NAD + Benzaldehyde <=> 2 H+ + NADH + Benzoate in the cytosol. Benzaldehyde:NAD+ oxidoreductase (EC 1.2.1.29), encoded by NZ_CP042582_1_1089414_1090832 or NZ_CP042582_1_1991509_1992978 or NZ_CP042582_1_2425892_2427355 or NZ_CP042582_1_2951513_2950020 or NZ_CP042582_1_2965782_2967065 or NZ_CP042582_1_3060313_3058838 or NZ_CP042582_1_3361461_3360064 or NZ_CP042582_1_4032008_4030560 or NZ_CP042582_1_4076537_4075089 or NZ_CP042582_1_4664084_4662636 or NZ_CP042582_1_5062143_5063585 or NZ_CP042582_1_5118414_5119880 or NZ_CP042582_1_5321976_5320555 or NZ_CP042582_1_5355824_5357293 or NZ_CP042582_1_714596_713151 or NZ_CP042582_1_716219_714801 or NZ_CP042582_1_722173_720722.
- H+ + NADH + Cyclohexanone <=> NAD + Hexalin in the cytosol. cyclohexanol:NAD+ oxidoreductase (EC 1.1.1.90), no gene assigned.
- NAD + 2-phenylethanol <=> H+ + NADH + alpha-Tolualdehyde in the cytosol. Phenylethylalcohol:NAD+ oxidoreductase (EC 1.1.1.1), encoded by NZ_CP042582_1_1403109_1404215.
- NAD + Tyrosol <=> H+ + NADH + 4-Hydroxyphenylacetaldehyde in the cytosol. 4-Hydroxyphenylethanol:NAD+ oxidoreductase (EC 1.1.1.1), encoded by NZ_CP042582_1_1403109_1404215.
- NAD + p-Cumic alcohol <=> H+ + NADH + Cuminaldehyde in the cytosol. p-Cumic alcohol:NAD+ oxidoreductase (EC 1.1.1.90), no gene assigned.
- NAD + 4-Tolylcarbinol <=> H+ + NADH + p-Tolualdehyde in the cytosol. 4-Methylbenzyl alcohol:NAD+ oxidoreductase (EC 1.1.1.90), no gene assigned.
- H2O + NADP + p-Tolualdehyde <=> 2 H+ + NADPH + Toluate in the cytosol. p-Methylbenzaldehyde:NADP+ oxidoreductase (EC 1.2.1.28), encoded by NZ_CP042582_1_1089426_1090826 or NZ_CP042582_1_1793928_1795355 or NZ_CP042582_1_1991509_1992978 or NZ_CP042582_1_2425901_2427379 or NZ_CP042582_1_2951459_2949939 or NZ_CP042582_1_2965602_2967047 or NZ_CP042582_1_4032008_4030560 or NZ_CP042582_1_5062158_5063603 or NZ_CP042582_1_5321976_5320555 or NZ_CP042582_1_722173_720722.
- NAD + 3-methylbenzylalcohol <=> H+ + NADH + m-Tolualdehyde in the cytosol. Benzyl alcohol dehydrogenase (EC 1.1.1.90), no gene assigned.
- H2O + NADP + m-Tolualdehyde <=> 2 H+ + NADPH + m-toluate in the cytosol. rxn03935 (EC 1.2.1.28), encoded by NZ_CP042582_1_1089426_1090826 or NZ_CP042582_1_1793928_1795355 or NZ_CP042582_1_1991509_1992978 or NZ_CP042582_1_2425901_2427379 or NZ_CP042582_1_2951459_2949939 or NZ_CP042582_1_2965602_2967047 or NZ_CP042582_1_4032008_4030560 or NZ_CP042582_1_5062158_5063603 or NZ_CP042582_1_5321976_5320555 or NZ_CP042582_1_722173_720722.
- NAD + 2-Methylbenzyl alcohol <=> H+ + NADH + o-Tolualdehyde in the cytosol. rxn03650 (EC 1.1.1.90), no gene assigned.
- H2O + NADP + o-Tolualdehyde <=> 2 H+ + NADPH + o-Toluate in the cytosol. rxn03934 (EC 1.2.1.28), encoded by NZ_CP042582_1_1089426_1090826 or NZ_CP042582_1_1793928_1795355 or NZ_CP042582_1_1991509_1992978 or NZ_CP042582_1_2425901_2427379 or NZ_CP042582_1_2951459_2949939 or NZ_CP042582_1_2965602_2967047 or NZ_CP042582_1_4032008_4030560 or NZ_CP042582_1_5062158_5063603 or NZ_CP042582_1_5321976_5320555 or NZ_CP042582_1_722173_720722.
- H2O + NAD + 3-Hydroxybenzaldehyde <=> 2 H+ + NADH + 3-Hydroxybenzoate in the cytosol. 3-hydroxybenzaldehyde:NAD+ oxidoreductase (EC 1.2.1.28), encoded by NZ_CP042582_1_1089426_1090826 or NZ_CP042582_1_1991509_1992978 or NZ_CP042582_1_2425901_2427379 or NZ_CP042582_1_2951459_2949939 or NZ_CP042582_1_2965602_2967047 or NZ_CP042582_1_3361467_3360052 or NZ_CP042582_1_4032008_4030560 or NZ_CP042582_1_4076537_4075089 or NZ_CP042582_1_5062158_5063603 or NZ_CP042582_1_5355824_5357293 or NZ_CP042582_1_714560_713142 or NZ_CP042582_1_716219_714801.

Genes: NZ_CP042582_1_1089426_1090826, NZ_CP042582_1_1991509_1992978, NZ_CP042582_1_2425901_2427379, NZ_CP042582_1_2951459_2949939, NZ_CP042582_1_2965602_2967047, NZ_CP042582_1_3361467_3360052, NZ_CP042582_1_4032008_4030560, NZ_CP042582_1_4076537_4075089, NZ_CP042582_1_5062158_5063603, NZ_CP042582_1_5355824_5357293, NZ_CP042582_1_714560_713142, NZ_CP042582_1_716219_714801, NZ_CP042582_1_1089414_1090832, NZ_CP042582_1_2425892_2427355, NZ_CP042582_1_2951513_2950020, NZ_CP042582_1_2965782_2967065, NZ_CP042582_1_3060313_3058838, NZ_CP042582_1_3361461_3360064, NZ_CP042582_1_4664084_4662636, NZ_CP042582_1_5062143_5063585, NZ_CP042582_1_5118414_5119880, NZ_CP042582_1_5321976_5320555, NZ_CP042582_1_714596_713151, NZ_CP042582_1_722173_720722, NZ_CP042582_1_1403109_1404215, NZ_CP042582_1_1793928_1795355

Subsystem: 1,4-dimethylbenzene degradation to 4-methylbenzoate